Bacillus spizizenii DN

Carbohydrate-active enzymes of this genome, by CAZy family (locus or protein name [GenBank protein]).
Taxonomy ID: 96241
Lineage: cellular organisms; Bacteria; Bacillati; Bacillota; Bacilli; Caryophanales; Bacillaceae; Bacillus; Bacillus subtilis group
Glycoside Hydrolases (GH) in 17 proteins; GlycosylTransferases (GT) in 14 proteins; Polysaccharide Lyases (PL) in 1 proteins; Carbohydrate Esterases (CE) in 6 proteins; Carbohydrate-Binding Modules (CBM) in 8 proteins

GH1
  KUL67_01890 (BglC) [QXG61956.1]
  KUL67_18925 (BglA) [QXG63020.1]
  KUL67_03060 (fragment) [QXG62072.1]
  KUL67_18535 (BglH) [QXG61669.1]
GH4
  KUL67_18235 (LicH) [QXG61644.1]
  KUL67_14000 (MelA) [QXG61185.1]
GH11
  KUL67_09065 (fragment) [QXG62908.1]
GH16
  KUL67_18485 (fragment) [QXG63013.1]
GH18
  KUL67_07070 [QXG62463.1]
GH23
  KUL67_09705 (YocA) [QXG62775.1]
  KUL67_02710 (CwlT) [QXG62045.1]
  KUL67_06485 (fragment) [QXG62882.1]
GH32
  KUL67_12405 (fragment) [QXG60994.1]
GH43
  KUL67_18565 (AbnB) [QXG61674.1]
GH43+CBM91
  KUL67_09045 (XynB) [QXG62715.1]
GH68
  KUL67_16220 (SacB) [QXG61416.1]
GT2
  KUL67_06600 (YkcC) [QXG62416.1]
  KUL67_17930 (YwdF) [QXG61607.1]
  KUL67_02365 (YdaM) [QXG62007.1]
  KUL67_04370 (CsbB) [QXG62198.1]
  KUL67_17895 (SpsA) [QXG61602.1]
  KUL67_03750 (YfnE) [QXG62140.1]
  KUL67_16160 (EpsE) [QXG61410.1]
  KUL67_16775 (TuaG) [QXG61478.1]
GT28
  KUL67_07795 (MurG) [QXG62562.1]
  KUL67_10235 (UgtP) [QXG60728.1]
GT51
  KUL67_14740 (PbpD) [QXG61256.1]
GT119
  KUL67_07790 (SpovE) [QXG62561.1]
  KUL67_07605 (FtsW) [QXG62536.1]
GTnc
  KUL67_03745 [QXG62833.1]
PL3
  KUL67_16470 (PelC) [QXG61440.1]
CE4
  KUL67_04975 (YheN) [QXG62247.1]
CE7
  KUL67_01775 (CaH) [QXG61944.1]
CE9
  KUL67_16500 (NagA) [QXG61446.1]
CE12
  KUL67_03640 (YesY) [QXG62130.1]
  KUL67_03615 (RhgT) [QXG62129.1]
CE14
  KUL67_10540 (Bshb1) [QXG60767.1]
CBM50
  KUL67_07210 (LtdD) [QXG62890.1]
  KUL67_07065 (YkzQ) [QXG62462.1]
  KUL67_07060 (YkvP) [QXG62461.1]
  KUL67_12960 [QXG62953.1]
CBM50+CBM50
  KUL67_09745 (WalL) [QXG62780.1]
CBM50+CBM50+GH18
  KUL67_00115 (SleL) [QXG61774.1]
CBM63
  KUL67_09535 (ExlX) [QXG62766.1]